MapMan bin: RNA biosynthesis > RNA polymerase III-dependent transcription > TFIIIe transcription factor complex > component RPC31
Species: Arabidopsis thaliana
Database: MapMan bin assignment (PLAZA 5.0)
Identifier: 15.4.5.3
Parent bin: RNA biosynthesis > RNA polymerase III-dependent transcription > TFIIIe transcription factor complex

Genes assigned to this bin (2):
- AT4G01590 (DNA-directed RNA polymerase III subunit)
- AT4G35685 (DNA-directed RNA polymerase III subunit)
